AMP biosynthesis via de novo pathway in Fusarium floridanum

Class: Purine metabolism. Proteins placed by automatic annotation (unreviewed entries).

Sub-pathway: AMP from IMP
Step 1 of 2: adenylosuccinate synthase (EC 6.3.4.4). Genes: CEP51_015154 (A0A428PFH3)
  IMP + L-aspartate + GTP = N(6)-(1,2-dicarboxyethyl)-AMP + GDP + phosphate + 2 H(+) [RHEA:15753]
Step 2 of 2: adenylosuccinate lyase (EC 4.3.2.2). Genes: CEP51_009393 (A0A428RHU3)
  (2S)-2-[5-amino-1-(5-phospho-beta-D-ribosyl)imidazole-4-carboxamido]succinate = 5-amino-1-(5-phospho-beta-D-ribosyl)imidazole-4-carboxamide + fumarate [RHEA:23920]
  N(6)-(1,2-dicarboxyethyl)-AMP = fumarate + AMP [RHEA:16853]
